# Solute transport > primary active transport > P-type ATPase superfamily > P5 family

Organism: Allium sativum
Source: MapMan bin assignment (PLAZA 5.0)

Solute transport > primary active transport > P-type ATPase superfamily > P5 family > P5-type cation-transporting ATPase (MIA) (4):
Asa4G02444, Asa7G00966, Asa4G03604, Asa1G03533

Identifier: 24.1.2.5
Parent bin: Solute transport > primary active transport > P-type ATPase superfamily
Child terms with annotated genes: Solute transport > primary active transport > P-type ATPase superfamily > P5 family > P5-type cation-transporting ATPase (MIA) (4)
